2763028.3 (emmamglass/ProbioticsAndWomensHealth): D-Glutamine and D-glutamate metabolism
Organism: Blautia intestinalis
3 reactions and 4 genes.
The model file names no subsystems; reactions are grouped by the subsystem or pathway that their identifiers have in BiGG, VMH, KEGG or MetaCyc, so a group may be only a fragment of its pathway.
Gene identifiers with a prefix, such as rob:CK5_02420, appear to be sequence matches in KEGG and can belong to other species.

1. UDP-N-acetylmuramate:L-alanine ligase (ADP-forming), EC 6.3.2.8
   UDP-MurNAc + ATP + L-Alanine → ADP + Phosphate + H+ + UDP-N-acetylmuramoyl-L-alanine  (cytosol)
   Genes: rob:CK5_02420 or mfv:Mfer_0336

2. UDP-N-acetylmuramoyl-L-alanine:D-glutamate ligase(ADP-forming), EC 6.3.2.9
   UDP-N-acetylmuramoyl-L-alanine + D-Glutamate + ATP → UDP-N-acetylmuramoyl-L-alanyl-D-glutamate + ADP + Phosphate + H+  (cytosol)
   Genes: rob:CK5_17600

3. Glutamate Racemase, EC 5.1.1.3
   L-Glutamate ⇌ D-Glutamate  (cytosol)
   Genes: rob:CK5_13060